DTTP biosynthesis in Candidatus Burkholderia verschuerenii

Class: Pyrimidine metabolism. Proteins placed by automatic annotation (unreviewed entries).

Member: thymidylate synthase (EC 2.1.1.45). Genes: thyA (BVER_05243c, A0A0L0M7G6)
  dUMP + (6R)-5,10-methylene-5,6,7,8-tetrahydrofolate = 7,8-dihydrofolate + dTMP [RHEA:12104]
